DNA replication in Hypsibius exemplaris

Class: Genetic information processing. Proteins placed by automatic annotation (unreviewed entries).

Member: ribonucleoside-diphosphate reductase (EC 1.17.4.1). Genes: BV898_01538 (A0A1W0XAC2)
  a 2'-deoxyribonucleoside 5'-diphosphate + [thioredoxin]-disulfide + H2O = a ribonucleoside 5'-diphosphate + [thioredoxin]-dithiol [RHEA:23252]
